1,6-anhydro-N-acetylmuramate degradation in Cryobacterium tepidiphilum

Class: Amino-sugar metabolism. Proteins placed by automatic annotation (unreviewed entries).

Member: anhydro-N-acetylmuramic acid kinase (EC 2.7.1.170). Genes: anmK (EEJ31_04440, A0A3M8LI02)
  1,6-anhydro-N-acetyl-beta-muramate + ATP + H2O = N-acetyl-D-muramate 6-phosphate + ADP + H(+) [RHEA:24952]
